Mureine biosynthesis in Tenacibaculum dicentrarchi AY7486TD

Genome GCA_001483385.1 (Bacteroidota); 11 of 11 orthologous groups present.

- MurA, UDP-N-acetylglucosamine enolpyruvyl transferase (COG0766; EC 2.5.1.7): AUW17_05975 (ALU74840.1, 437 aa)
- MurB, UDP-N-acetylmuramate dehydrogenase (COG0812; 1.3.1.98): AUW17_06790 (ALU74984.1, 335 aa)
- MurC, UDP-N-acetylmuramate-alanine ligase (COG0773; EC 6.3.2.8): AUW17_01375 (ALU74004.1, 452 aa), AUW17_09020 (ALU75398.1, 450 aa)
- MurD, UDP-N-acetylmuramoylalanine-D-glutamate ligase (COG0771; EC 6.3.2.9): AUW17_01360 (ALU74002.1, 451 aa)
- MurE, UDP-N-acetylmuramyl tripeptide synthase (COG0769; EC 6.3.2.13): AUW17_01350 (ALU74000.1, 488 aa)
- MurF, UDP-N-acetylmuramyl pentapeptide synthase (COG0770; EC 6.3.2.10): AUW17_02475 (ALU74200.1, 425 aa)
- Rfe, UDP-N-acetylmuramyl pentapeptide phosphotransferase/UDP-N-acetylglucosamine-1-phosphate transferase (COG0472; EC 2.7.8.13): AUW17_01355 (ALU74001.1, 408 aa)
- MurG, UDP-N-acetylglucosamine:LPS N-acetylglucosamine transferase (COG0707; EC 2.4.1.227): AUW17_01370 (ALU74003.1, 363 aa)
- MurI, Glutamate racemase (COG0796; EC 5.1.1.3): AUW17_02010 (ALU74119.1, 262 aa)
- DdlA, D-alanine-D-alanine ligase (COG1181; EC 6.3.2.4): AUW17_07105 (ALU75041.1, 328 aa)
- Alr, Alanine racemase (COG0787; EC 5.1.1.1): AUW17_00945 (ALU73947.1, 366 aa)
